Coenzyme A biosynthesis in Adhaeribacter aerolatus

Class: Cofactor biosynthesis. Proteins placed by automatic annotation (unreviewed entries).

Sub-pathway: CoA from (R)-pantothenate
Step 1 of 5: pantothenate kinase (EC 2.7.1.33). Genes: coaX (AAE02nite_18950, A0A512AWZ1)
  (R)-pantothenate + ATP = (R)-4'-phosphopantothenate + ADP + H(+) [RHEA:16373]
Step 4 of 5: pantetheine-phosphate adenylyltransferase (EC 2.7.7.3). Genes: coaD (AAE02nite_22390, A0A512AXX4)
  (R)-4'-phosphopantetheine + ATP + H(+) = 3'-dephospho-CoA + diphosphate [RHEA:19801]
Step 5 of 5: dephospho-CoA kinase (EC 2.7.1.24). Genes: coaE (AAE02nite_10540, A0A512AUM7)
  3'-dephospho-CoA + ATP = ADP + CoA + H(+) [RHEA:18245]
